MapMan bin: Cell cycle organisation > cell cycle control
Species: Tarenaya hassleriana
Database: MapMan bin assignment (PLAZA 5.0)
Identifier: 13.1
Parent bin: Cell cycle organisation
Child terms with annotated genes: Cell cycle organisation > cell cycle control > cyclin-dependent regulation (105); Cell cycle organisation > cell cycle control > regulation (28)

Cell cycle organisation > cell cycle control > cyclin-dependent regulation (105):
THA.LOC104822488, THA.LOC104817215, THA.LOC104813571, THA.LOC104801652, THA.LOC104816953, THA.LOC104811466, THA.LOC104800048, THA.LOC104815036, THA.LOC104822578, THA.LOC104822503, THA.LOC104821243, THA.LOC104822487, THA.LOC104819565, THA.LOC104805940, THA.LOC104827416, THA.LOC104826113, THA.LOC104808211, THA.LOC104816598, THA.LOC104820502, THA.LOC104821646, THA.LOC104823258, THA.LOC104819843, THA.LOC104824906, THA.LOC104818977, THA.LOC104805497,
THA.LOC104814177, THA.LOC104805371, THA.LOC104798748, THA.LOC104814180, THA.LOC104812898, THA.LOC109117261, THA.LOC104812562, THA.LOC104806208, THA.LOC109117276, THA.LOC104804384, THA.LOC104823050, THA.LOC104822833, THA.LOC104799792, THA.LOC104811369, THA.LOC104827025, THA.LOC104817909, THA.LOC104821511, THA.LOC104804207, THA.LOC104827013, THA.LOC104806825, THA.LOC104816094, THA.LOC104807014, THA.LOC104824117, THA.LOC104809968, THA.LOC104807591,
THA.LOC104825762, THA.LOC104824527, THA.LOC104813910, THA.LOC104807672, THA.LOC104827410, THA.LOC104806812, THA.LOC104818191, THA.LOC104818706, THA.LOC104825323, THA.LOC104808498, THA.LOC104799808, THA.LOC104800470, THA.LOC104813283, THA.LOC104818174, THA.LOC104804608, THA.LOC104818958, THA.LOC104826394, THA.LOC104825754, THA.LOC104815736, THA.LOC104818695, THA.LOC104807251, THA.LOC104814556, THA.LOC104826988, THA.LOC104807263, THA.LOC104825029,
THA.LOC104806330, THA.LOC104819723, THA.LOC104817185, THA.LOC104802472, THA.LOC104819878, THA.LOC104818300, THA.LOC104802501, THA.LOC104801190, THA.LOC104806274, THA.LOC104826738, THA.LOC104822061, THA.LOC104819379, THA.LOC104798934, THA.LOC104800655, THA.LOC104821717, THA.LOC104812477, THA.LOC109116790, THA.LOC104821273, THA.LOC104807630, THA.LOC104816021, THA.LOC104804291, THA.LOC104808251, THA.LOC104806658, THA.LOC104801551, THA.LOC104801719,
THA.LOC104814139, THA.LOC104807626, THA.LOC104807892, THA.LOC104818409, THA.LOC104809580

Cell cycle organisation > cell cycle control > regulation (28):
THA.LOC104826915, THA.LOC104804483, THA.LOC104799561, THA.LOC104816281, THA.LOC104799327, THA.LOC104821714, THA.LOC104818134, THA.LOC104816350, THA.LOC104799748, THA.LOC104826752, THA.LOC104801260, THA.LOC104821470, THA.LOC104807108, THA.LOC104820052, THA.LOC104826440, THA.LOC104802553, THA.LOC104824390, THA.LOC104818705, THA.LOC104818221, THA.LOC104821767, THA.LOC104810932, THA.LOC104814714, THA.LOC104812517, THA.LOC104804696, THA.LOC104821057,
THA.LOC104813196, THA.LOC104823257, THA.LOC104804023
